Pathway: Cysteine and methionine metabolism - Treponema primitia
KEGG pathway tpi00270
Organism: Treponema primitia (Prokaryotes > Bacteria > Spirochaetota > Treponema)
Projected from a reference pathway through KEGG orthologs, so not all of it need apply to this organism.
Class: Metabolism > Amino acid metabolism

[Methionine biosynthesis, aspartate => homoserine => methionine (module M00017, complete in this genome)]
Step 1: L-Aspartate => 4-Phospho-L-aspartate. ATP + L-Aspartate <=> ADP + 4-Phospho-L-aspartate (R00480, EC 2.7.2.4). Catalysed by aspartate kinase: TREPR_2974; bifunctional aspartokinase / homoserine dehydrogenase 1: TREPR_2791.
Step 2: 4-Phospho-L-aspartate => L-Aspartate 4-semialdehyde. L-Aspartate 4-semialdehyde + Orthophosphate + NADP+ <=> 4-Phospho-L-aspartate + NADPH + H+ (R02291, EC 1.2.1.11). Catalysed by aspartate-semialdehyde dehydrogenase: asd (TREPR_2977).
Step 3: L-Aspartate 4-semialdehyde <=> L-Homoserine. L-Homoserine + NAD+ <=> L-Aspartate 4-semialdehyde + NADH + H+ (R01773, EC 1.1.1.3). Catalysed by bifunctional aspartokinase / homoserine dehydrogenase 1: TREPR_2791. Alternatively: L-Homoserine + NADP+ <=> L-Aspartate 4-semialdehyde + NADPH + H+ (R01775, EC 1.1.1.3). Catalysed by bifunctional aspartokinase / homoserine dehydrogenase 1: TREPR_2791.
Step 4: L-Homoserine <=> O-Succinyl-L-homoserine. Succinyl-CoA + L-Homoserine <=> CoA + O-Succinyl-L-homoserine (R01777, EC 2.3.1.46). Catalysed by homoserine O-succinyltransferase/O-acetyltransferase: metA (TREPR_0373).
Step 5: O-Succinyl-L-homoserine => L-Cystathionine. O-Succinyl-L-homoserine + L-Cysteine <=> L-Cystathionine + Succinate (R03260, EC 2.5.1.48). Catalysed by cystathionine gamma-synthase: TREPR_0630.
Step 6: From the product of step 3: L-Homoserine => O-Phospho-L-homoserine. Reaction R01771. No gene is listed for this step.
Step 7: O-Phospho-L-homoserine => L-Cystathionine. Reaction R13363. No gene is listed for this step.
Step 8: L-Cystathionine => L-Homocysteine. L-Cystathionine + H2O <=> L-Homocysteine + Ammonia + Pyruvate (R01286, EC 4.4.1.13). Catalysed by cysteine-S-conjugate beta-lyase: TREPR_0836, TREPR_0629.
Step 9: L-Homocysteine => L-Methionine. 5-Methyltetrahydrofolate + L-Homocysteine <=> Tetrahydrofolate + L-Methionine (R00946, EC 2.1.1.13). Catalysed by 5-methyltetrahydrofolate--homocysteine methyltransferase: metH (TREPR_0120).

[Cysteine biosynthesis, serine => cysteine (module M00021, complete in this genome)]
Step 1: L-Serine <=> O-Acetyl-L-serine. L-Serine + Acetyl-CoA <=> O-Acetyl-L-serine + CoA (R00586, EC 2.3.1.30). Catalysed by serine O-acetyltransferase: TREPR_3600, TREPR_3719.
Step 2: O-Acetyl-L-serine + Hydrogen sulfide => L-Cysteine. O-Acetyl-L-serine + Hydrogen sulfide <=> L-Cysteine + Acetate (R00897, EC 2.5.1.47). Catalysed by cysteine synthase: cysK (TREPR_3753).

[Cysteine biosynthesis, methionine => cysteine (module M00609, partly present)]
Step 1: L-Methionine => S-Adenosyl-L-methionine. Orthophosphate + Diphosphate + S-Adenosyl-L-methionine <=> ATP + L-Methionine + H2O (R00177, EC 2.5.1.6). Catalysed by S-adenosylmethionine synthetase: metK (TREPR_1033).
Step 2: S-Adenosyl-L-methionine => S-Adenosyl-L-homocysteine. Reaction R10404. No gene is listed for this step.
Step 3: S-Adenosyl-L-homocysteine => S-Ribosyl-L-homocysteine. S-Adenosyl-L-homocysteine + H2O <=> S-Ribosyl-L-homocysteine + Adenine (R00194, EC 3.2.2.9). Catalysed by adenosylhomocysteine nucleosidase: mtnN (TREPR_3166).
Step 4: S-Ribosyl-L-homocysteine => L-Homocysteine. S-Ribosyl-L-homocysteine <=> (S)-4,5-Dihydroxypentane-2,3-dione + L-Homocysteine (R01291, EC 4.4.1.21). Catalysed by S-ribosylhomocysteine lyase: luxS (TREPR_3176).
Step 5: L-Homocysteine => L-Cystathionine. Reaction R10305. No gene is listed for this step.
Step 6: L-Cystathionine <=> L-Cysteine. Reaction R01001. No gene is listed for this step.

[Further reactions]
  5'-Methylthioadenosine => 5-Methylthio-D-ribose. 5'-Methylthioadenosine + H2O <=> Adenine + 5-Methylthio-D-ribose (R01401, EC 3.2.2.9). Catalysed by adenosylhomocysteine nucleosidase: mtnN.
  5'-Methylthioadenosine => S-Methyl-5-thio-D-ribose 1-phosphate. 5'-Methylthioadenosine + Orthophosphate <=> Adenine + S-Methyl-5-thio-D-ribose 1-phosphate (R01402, EC 2.4.2.28). Catalysed by 5'-methylthioadenosine phosphorylase: mtnP (TREPR_0033); purine-nucleoside/S-methyl-5'-thioadenosine phosphorylase / adenosine deaminase: TREPR_3442.
  S-Methyl-5-thio-D-ribose 1-phosphate <=> S-Methyl-5-thio-D-ribulose 1-phosphate (R04420, EC 5.3.1.23). Catalysed by methylthioribose-1-phosphate isomerase: mtnA (TREPR_0035).
  Methanethiol => L-Methionine. O-Acetyl-L-homoserine + Methanethiol <=> L-Methionine + Acetate (R00651, EC 2.5.1.49). Catalysed by O-acetylhomoserine (thiol)-lyase: TREPR_0229.
  5'-Methylthioadenosine => 5'-S-Methyl-5'-thioinosine. 5'-Methylthioadenosine + H2O <=> 5'-S-Methyl-5'-thioinosine + Ammonia (R09660, EC 3.5.4.31). Catalysed by 5-methylthioadenosine/S-adenosylhomocysteine deaminase: TREPR_0721.
  S-Inosyl-L-homocysteine => S-Adenosyl-L-homocysteine. S-Adenosyl-L-homocysteine + H2O <=> S-Inosyl-L-homocysteine + Ammonia (R00193, EC 3.5.4.28). Catalysed by 5-methylthioadenosine/S-adenosylhomocysteine deaminase: TREPR_0721.
  L-Homoserine => O-Acetyl-L-homoserine. Acetyl-CoA + L-Homoserine <=> CoA + O-Acetyl-L-homoserine (R01776, EC 2.3.1.31). Catalysed by homoserine O-succinyltransferase/O-acetyltransferase: metA.
  O-Acetyl-L-homoserine => L-Homocysteine. O-Acetyl-L-homoserine + Hydrogen sulfide <=> L-Homocysteine + Acetate (R01287, EC 2.5.1.49). Catalysed by O-acetylhomoserine (thiol)-lyase: TREPR_0229.
  O-Acetyl-L-homoserine => L-Homocysteine. O-Acetyl-L-homoserine + Thiosulfate + Thioredoxin + H+ <=> L-Homocysteine + Sulfite + Thioredoxin disulfide + Acetate (R02026). Catalysed by cystathionine gamma-synthase: TREPR_0630; O-acetylhomoserine (thiol)-lyase: TREPR_0229.
  O-Acetyl-L-homoserine => L-Cystathionine. O-Acetyl-L-homoserine + L-Cysteine <=> L-Cystathionine + Acetate (R03217, EC 2.5.1.48). Catalysed by cystathionine gamma-synthase: TREPR_0630.
  O-Succinyl-L-homoserine => 2-Oxobutanoate. O-Succinyl-L-homoserine + H2O <=> 2-Oxobutanoate + Succinate + Ammonia (R00999, EC 2.5.1.48). Catalysed by cystathionine gamma-synthase: TREPR_0630.
  2-Oxobutanoate <=> (S)-2-Aminobutanoate. (S)-2-Aminobutanoate + 2-Oxoglutarate <=> 2-Oxobutanoate + L-Glutamate (R10991, EC 2.6.1.42). Catalysed by branched-chain amino acid aminotransferase: ilvE (TREPR_3389).
  O-Succinyl-L-homoserine => L-Homocysteine. O-Succinyl-L-homoserine + Hydrogen sulfide <=> L-Homocysteine + Succinate (R01288, EC 2.5.1.48). Catalysed by cystathionine gamma-synthase: TREPR_0630.
  L-Cysteine <=> Pyruvate. L-Cysteine + H2O <=> Hydrogen sulfide + Pyruvate + Ammonia (R00782, EC 4.4.1.13). Catalysed by cysteine-S-conjugate beta-lyase: TREPR_0836, TREPR_0629.
  3-Sulfino-L-alanine => 3-Sulfinylpyruvate. 3-Sulfino-L-alanine + 2-Oxoglutarate <=> 3-Sulfinylpyruvate + L-Glutamate (R02619, EC 2.6.1.1). Catalysed by aspartate aminotransferase: TREPR_2697.
  L-Cysteine <=> Mercaptopyruvate. L-Cysteine + 2-Oxoglutarate <=> Mercaptopyruvate + Glutamate (R00896, EC 2.6.1.1). Catalysed by aspartate aminotransferase: TREPR_2697.
  L-Cysteate <=> 3-Sulfopyruvate. L-Cysteate + 2-Oxoglutarate <=> 3-Sulfopyruvate + L-Glutamate (R02433, EC 2.6.1.1). Catalysed by aspartate aminotransferase: TREPR_2697.
  L-Cystine => Thiocysteine. L-Cystine + H2O <=> Pyruvate + Ammonia + Thiocysteine (R02408, EC 4.4.1.13). Catalysed by cysteine-S-conjugate beta-lyase: TREPR_0836, TREPR_0629.
  L-Serine => Dehydroalanine. L-Serine <=> Dehydroalanine + H2O (R00590, EC 4.3.1.17). Catalysed by L-serine dehydratase: TREPR_1352.
  O-Phospho-L-serine <=> 3-Phosphonooxypyruvate. O-Phospho-L-serine + 2-Oxoglutarate <=> 3-Phosphonooxypyruvate + L-Glutamate (R04173, EC 2.6.1.52). Catalysed by phosphoserine aminotransferase: serC (TREPR_3803).
  3-Phosphonooxypyruvate <=> 3-Phospho-D-glycerate. 3-Phospho-D-glycerate + NAD+ <=> 3-Phosphonooxypyruvate + NADH + H+ (R01513, EC 1.1.1.95). Catalysed by D-3-phosphoglycerate dehydrogenase / 2-oxoglutarate reductase: TREPR_3802, TREPR_1968.
  O-Phospho-L-serine => L-Cysteine. O-Phospho-L-serine + Hydrogen sulfide <=> L-Cysteine + Orthophosphate (R07274, EC 2.5.1.47). Catalysed by cysteine synthase: cysK.
  O-Acetyl-L-serine => S-Sulfo-L-cysteine. O-Acetyl-L-serine + Thiosulfate <=> S-Sulfo-L-cysteine + Acetate (R03132, EC 2.5.1.144). Catalysed by S-sulfo-L-cysteine synthase (O-acetyl-L-serine-dependent): TREPR_3713.

[Modules complete in this genome]
  Cysteine biosynthesis, serine => cysteine (M00021)
  Methionine biosynthesis, aspartate => homoserine => methionine (M00017)
